Organism: Setaria italica
Source: MapMan bin assignment (PLAZA 5.0)

Genes assigned to this bin (1):
- Seita.3G031400

MapMan bin: Photosynthesis > photophosphorylation > chlororespiration > non-heme diiron quinol oxidase (PTOX)
Identifier: 1.1.8.2
Parent bin: Photosynthesis > photophosphorylation > chlororespiration
